Fatty acid degradation in Drosophila virilis
Subsystem of Path2Models BMID000000140759, a genome-scale metabolic model of Drosophila virilis. It holds 33 reactions and 34 genes.
The model assigns no subsystems; reactions are grouped by the KEGG pathway of their KEGG reaction, so a group may be only a fragment of its pathway. Arrows are two-way because the pipeline did not curate directions.

- CoA + 3-oxopalmitoyl-CoA(4-) <=> acetyl-CoA(4-) + myristoyl-CoA(4-) in the intracellular. myristoyl-CoA:acetylCoA C-myristoyltransferase (EC 2.3.1.155, 2.3.1.16, 2.3.1.9), encoded by yip2 [Dvir_GJ17549] or Mtpbeta [Dvir_GJ20459].
- CoA + 3-oxotetradecanoyl-CoA <=> acetyl-CoA(4-) + lauroyl-CoA(4-) in the intracellular. Lauroyl-CoA:acetyl-CoA C-acyltransferase (EC 2.3.1.155, 2.3.1.16, 2.3.1.9), encoded by yip2 [Dvir_GJ17549] or Mtpbeta [Dvir_GJ20459].
- CoA + 3-oxolauroyl-CoA <=> acetyl-CoA(4-) + decanoyl-CoA in the intracellular. Decanoyl-CoA:acetyl-CoA C-acyltransferase (EC 2.3.1.155, 2.3.1.16, 2.3.1.9), encoded by yip2 [Dvir_GJ17549] or Mtpbeta [Dvir_GJ20459].
- CoA + 3-oxodecanoyl-CoA <=> acetyl-CoA(4-) + octanoyl-CoA(4-) in the intracellular. Octanoyl-CoA:acetyl-CoA C-acyltransferase (EC 2.3.1.155, 2.3.1.16, 2.3.1.9), encoded by yip2 [Dvir_GJ17549] or Mtpbeta [Dvir_GJ20459].
- CoA + 3-oxooctanoyl-CoA <=> acetyl-CoA(4-) + hexanoyl-CoA in the intracellular. Hexanoyl-CoA:acetyl-CoA C-acyltransferase (EC 2.3.1.155, 2.3.1.16, 2.3.1.9), encoded by yip2 [Dvir_GJ17549] or Mtpbeta [Dvir_GJ20459].
- CoA + 3-oxohexanoyl-CoA <=> acetyl-CoA(4-) + butanoyl-CoA in the intracellular. butanoyl-CoA:acetyl-CoA C-butanoyltransferase (EC 2.3.1.155, 2.3.1.16, 2.3.1.9), encoded by yip2 [Dvir_GJ17549] or Mtpbeta [Dvir_GJ20459] or Acat2 [Dvir_GJ12146] or Acat1 [Dvir_GJ16378].
- CoA + acetoacetyl-CoA(4-) <=> 2 acetyl-CoA(4-) in the intracellular. Acetyl-CoA:acetyl-CoA C-acetyltransferase (EC 2.3.1.16, 2.3.1.9), encoded by Acat2 [Dvir_GJ12146] or Acat1 [Dvir_GJ16378].
- H(+) + crotonoyl-CoA(4-) + FADH2 <=> H(+) + butanoyl-CoA + FAD in the intracellular. Butanoyl-CoA:oxygen 2-oxidoreductase (EC 1.3.3.6, 1.3.8.1, 1.3.8.7, 1.3.99.-, 1.3.99.2, 1.3.99.3), encoded by LOC6624036 [Dvir_GJ13529] or Arc42 [Dvir_GJ10995] or Mcad [Dvir_GJ11482] or Dvir_GJ19560 or Acox3 [Dvir_GJ15162] or LOC6633790 [Dvir_GJ16816] or LOC6633995 [Dvir_GJ17979] or LOC6624763 [Dvir_GJ20048] or Acox57D-d [Dvir_GJ20049] or ACOX1 [Dvir_GJ22244].
- H(+) + FADH2 + trans-hex-2-enoyl-CoA <=> H(+) + hexanoyl-CoA + FAD in the intracellular. Hexanoyl-CoA:(acceptor) 2,3-oxidoreductase (EC 1.3.3.6, 1.3.8.1, 1.3.8.7, 1.3.8.8, 1.3.99.-, 1.3.99.13, 1.3.99.2, 1.3.99.3), encoded by LOC6624036 [Dvir_GJ13529] or Arc42 [Dvir_GJ10995] or Mcad [Dvir_GJ11482] or Dvir_GJ19560 or Acox3 [Dvir_GJ15162] or LOC6633790 [Dvir_GJ16816] or LOC6633995 [Dvir_GJ17979] or LOC6624763 [Dvir_GJ20048] or Acox57D-d [Dvir_GJ20049] or ACOX1 [Dvir_GJ22244] or LOC6625145 [Dvir_GJ20691].
- H(+) + octanoyl-CoA(4-) + FAD <=> H(+) + FADH2 + trans-oct-2-enoyl-CoA in the intracellular. Octanoyl-CoA:oxygen 2-oxidoreductase (EC 1.3.3.6, 1.3.8.7, 1.3.8.8, 1.3.99.-, 1.3.99.13, 1.3.99.3), encoded by Mcad [Dvir_GJ11482] or Dvir_GJ19560 or Acox3 [Dvir_GJ15162] or LOC6633790 [Dvir_GJ16816] or LOC6633995 [Dvir_GJ17979] or LOC6624763 [Dvir_GJ20048] or Acox57D-d [Dvir_GJ20049] or ACOX1 [Dvir_GJ22244] or LOC6625145 [Dvir_GJ20691].
- H2O + trans-oct-2-enoyl-CoA <=> (S)-3-hydroxyoctanoyl-CoA in the intracellular. (S)-Hydroxyoctanoyl-CoA hydro-lyase (EC 4.2.1.17, 4.2.1.74), encoded by Mtpalpha [Dvir_GJ17917] or Echs1 [Dvir_GJ20693].
- H(+) + NADH(2-) + 3-oxooctanoyl-CoA <=> (S)-3-hydroxyoctanoyl-CoA + NAD(+) in the intracellular. (S)-hydroxyoctanoyl-CoA:NAD+ oxidoreductase (EC 1.1.1.211, 1.1.1.35), encoded by Mtpalpha [Dvir_GJ17917].
- H(+) + NADH(2-) + 3-oxopalmitoyl-CoA(4-) <=> NAD(+) + (S)-3-hydroxypalmitoyl-CoA in the intracellular. (S)-3-Hydroxyhexadecanoyl-CoA:NAD+ oxidoreductase (EC 1.1.1.211, 1.1.1.35), encoded by Mtpalpha [Dvir_GJ17917].
- H2O + (E)-hexadec-2-enoyl-CoA <=> (S)-3-hydroxypalmitoyl-CoA in the intracellular. (S)-3-Hydroxyhexadecanoyl-CoA hydro-lyase (EC 4.2.1.17, 4.2.1.74), encoded by Mtpalpha [Dvir_GJ17917] or Echs1 [Dvir_GJ20693].
- H(+) + NADH(2-) + 3-oxotetradecanoyl-CoA <=> (S)-3-hydroxytetradecanoyl-CoA + NAD(+) in the intracellular. (S)-3-Hydroxytetradecanoyl-CoA:NAD+ oxidoreductase (EC 1.1.1.211, 1.1.1.35), encoded by Mtpalpha [Dvir_GJ17917].
- H2O + trans-tetradec-2-enoyl-CoA <=> (S)-3-hydroxytetradecanoyl-CoA in the intracellular. (S)-3-Hydroxytetradecanoyl-CoA hydro-lyase (EC 4.2.1.17, 4.2.1.74), encoded by Mtpalpha [Dvir_GJ17917] or Echs1 [Dvir_GJ20693].
- H(+) + NADH(2-) + 3-oxolauroyl-CoA <=> (S)-3-hydroxylauroyl-CoA + NAD(+) in the intracellular. (S)-3-hydroxydodecanoyl-CoA:NAD+ oxidoreductase (EC 1.1.1.211, 1.1.1.35), encoded by Mtpalpha [Dvir_GJ17917].
- H2O + trans-dodec-2-enoyl-CoA(4-) <=> (S)-3-hydroxylauroyl-CoA in the intracellular. (S)-3-Hydroxydodecanoyl-CoA hydro-lyase (EC 4.2.1.17, 4.2.1.74), encoded by Mtpalpha [Dvir_GJ17917] or Echs1 [Dvir_GJ20693].
- H(+) + NADH(2-) + 3-oxodecanoyl-CoA <=> (S)-3-hydroxydecanoyl-CoA + NAD(+) in the intracellular. (S)-hydroxydecanoyl-CoA:NAD+ oxidoreductase (EC 1.1.1.211, 1.1.1.35), encoded by Mtpalpha [Dvir_GJ17917].
- H2O + trans-dec-2-enoyl-CoA <=> (S)-3-hydroxydecanoyl-CoA in the intracellular. (S)-Hydroxydecanoyl-CoA hydro-lyase (EC 4.2.1.17, 4.2.1.74), encoded by Mtpalpha [Dvir_GJ17917] or Echs1 [Dvir_GJ20693].
- H(+) + NADH(2-) + 3-oxohexanoyl-CoA <=> (S)-3-hydroxyhexanoyl-CoA + NAD(+) in the intracellular. (S)-hydroxyhexanoyl-CoA:NAD+ oxidoreductase (EC 1.1.1.211, 1.1.1.35), encoded by Mtpalpha [Dvir_GJ17917].
- H2O + trans-hex-2-enoyl-CoA <=> (S)-3-hydroxyhexanoyl-CoA in the intracellular. (S)-Hydroxyhexanoyl-CoA hydro-lyase (EC 4.2.1.-, 4.2.1.17, 4.2.1.74), encoded by Mtpalpha [Dvir_GJ17917] or Echs1 [Dvir_GJ20693].
- H(+) + NADH(2-) + aldehyde <=> NAD(+) + a primary alcohol in the intracellular. primary_alcohol:NAD+ oxidoreductase (EC 1.1.1.1, 1.1.1.71), encoded by LOC6634390 [Dvir_GJ18208] or LOC116651443 [Dvir_GJ18209] or Fdh [Dvir_GJ24029].
- H2O + aldehyde + NAD(+) <=> 2 H(+) + NADH(2-) + fatty acid anion in the intracellular. Aldehyde:NAD+ oxidoreductase (EC 1.2.1.3, 1.2.1.5), encoded by Aldh7A1 [Dvir_GJ11906] or Aldh [Dvir_GJ17859] or LOC6630574 [Dvir_GJ24150].
- H(+) + FADH2 + trans-dec-2-enoyl-CoA <=> H(+) + decanoyl-CoA + FAD in the intracellular. Decanoyl-CoA:(acceptor) 2,3-oxidoreductase (EC 1.3.3.6, 1.3.8.7, 1.3.8.8, 1.3.99.-, 1.3.99.13, 1.3.99.3), encoded by Mcad [Dvir_GJ11482] or Dvir_GJ19560 or Acox3 [Dvir_GJ15162] or LOC6633790 [Dvir_GJ16816] or LOC6633995 [Dvir_GJ17979] or LOC6624763 [Dvir_GJ20048] or Acox57D-d [Dvir_GJ20049] or ACOX1 [Dvir_GJ22244] or LOC6625145 [Dvir_GJ20691].
- H(+) + lauroyl-CoA(4-) + FAD <=> H(+) + FADH2 + trans-dodec-2-enoyl-CoA(4-) in the intracellular. Lauroyl-CoA:(acceptor) 2,3-oxidoreductase (EC 1.3.3.6, 1.3.8.7, 1.3.8.8, 1.3.99.-, 1.3.99.13, 1.3.99.3), encoded by Mcad [Dvir_GJ11482] or Dvir_GJ19560 or Acox3 [Dvir_GJ15162] or LOC6633790 [Dvir_GJ16816] or LOC6633995 [Dvir_GJ17979] or LOC6624763 [Dvir_GJ20048] or Acox57D-d [Dvir_GJ20049] or ACOX1 [Dvir_GJ22244] or LOC6625145 [Dvir_GJ20691].
- H(+) + myristoyl-CoA(4-) + FAD <=> H(+) + FADH2 + trans-tetradec-2-enoyl-CoA in the intracellular. Tetradecanoyl-CoA:(acceptor) 2,3-oxidoreductase (EC 1.3.3.6, 1.3.8.7, 1.3.8.8, 1.3.8.9, 1.3.99.-, 1.3.99.13, 1.3.99.3), encoded by Mcad [Dvir_GJ11482] or Dvir_GJ19560 or Acox3 [Dvir_GJ15162] or LOC6633790 [Dvir_GJ16816] or LOC6633995 [Dvir_GJ17979] or LOC6624763 [Dvir_GJ20048] or Acox57D-d [Dvir_GJ20049] or ACOX1 [Dvir_GJ22244] or Acadvl [Dvir_GJ13373] or LOC6625145 [Dvir_GJ20691].
- H2O + crotonoyl-CoA(4-) <=> (S)-3-hydroxybutanoyl-CoA(4-) in the intracellular. (S)-3-Hydroxybutanoyl-CoA hydro-lyase (EC 4.2.1.-, 4.2.1.116, 4.2.1.17, 4.2.1.55), encoded by Mtpalpha [Dvir_GJ17917] or Echs1 [Dvir_GJ20693].
- trans,cis-Lauro-2,6-dienoyl-CoA <=> cis,cis-3,6-Dodecadienoyl-CoA in the intracellular. cis,cis-3,6-Dodecadienoyl-CoA delta3-cis-delta2-trans-isomerase (EC 5.3.3.8), encoded by Dci [Dvir_GJ13621] or LOC6629154 [Dvir_GJ17550].
- H(+) + CO(2) + crotonoyl-CoA(4-) + FADH2 <=> 2 H(+) + glutaryl-CoA(5-) + FAD in the intracellular. Glutaryl-CoA:(acceptor) 2,3-oxidoreductase (decarboxylating) (EC 1.3.8.6, 1.3.99.7), encoded by LOC6634348 [Dvir_GJ17894].
- H(+) + palmitoyl-CoA + FAD <=> H(+) + FADH2 + (E)-hexadec-2-enoyl-CoA in the intracellular. Palmitoyl-CoA:oxygen 2-oxidoreductase (EC 1.3.3.6, 1.3.8.7, 1.3.8.8, 1.3.8.9, 1.3.99.-, 1.3.99.13, 1.3.99.3), encoded by Mcad [Dvir_GJ11482] or Dvir_GJ19560 or Acox3 [Dvir_GJ15162] or LOC6633790 [Dvir_GJ16816] or LOC6633995 [Dvir_GJ17979] or LOC6624763 [Dvir_GJ20048] or Acox57D-d [Dvir_GJ20049] or ACOX1 [Dvir_GJ22244] or Acadvl [Dvir_GJ13373] or LOC6625145 [Dvir_GJ20691].
- diphosphate(3-) + AMP + palmitoyl-CoA <=> palmitate + CoA + ATP in the intracellular. Palmitate:CoA ligase (AMP-forming) (EC 6.2.1.12, 6.2.1.3), encoded by LOC6623555 [Dvir_GJ13530] or bgm [Dvir_GJ18165] or Acsl [Dvir_GJ21833] or Ppt2 [Dvir_GJ13278] or Ppt1 [Dvir_GJ18890].
- (R)-carnitine + palmitoyl-CoA <=> CoA + (S)-palmitoylcarnitine in the intracellular. Palmitoyl-CoA:L-carnitine O-palmitoyltransferase (EC 2.3.1.21), encoded by CPT2 [Dvir_GJ13603] or whd [Dvir_GJ20140].